Arginine biosynthesis - Paenibacillus urinalis
KEGG pathway pui00220
Organism: Paenibacillus urinalis (Prokaryotes > Bacteria > Bacilli > Paenibacillus)
Projected from a reference pathway through KEGG orthologs, so not all of it need apply to this organism.
Class: Metabolism > Amino acid metabolism

Ornithine biosynthesis, glutamate => ornithine (module M00028, complete in this genome)
(1) L-Glutamate => N-Acetyl-L-glutamate. Acetyl-CoA + L-Glutamate <=> CoA + N-Acetyl-L-glutamate (R00259, EC 2.3.1.1). Catalysed by amino-acid N-acetyltransferase: PUW25_18895; glutamate N-acetyltransferase / amino-acid N-acetyltransferase: argJ (PUW25_22595); N-acetylglutamate synthase: PUW25_07250.
(2) N-Acetyl-L-glutamate => N-Acetyl-L-glutamate 5-phosphate. ATP + N-Acetyl-L-glutamate <=> ADP + N-Acetyl-L-glutamate 5-phosphate (R02649, EC 2.7.2.8). Catalysed by acetylglutamate kinase: argB (PUW25_22590).
(3) N-Acetyl-L-glutamate 5-phosphate => N-Acetyl-L-glutamate 5-semialdehyde. N-Acetyl-L-glutamate 5-semialdehyde + Orthophosphate + NADP+ <=> N-Acetyl-L-glutamate 5-phosphate + NADPH + H+ (R03443, EC 1.2.1.38). Catalysed by N-acetyl-gamma-glutamyl-phosphate reductase: argC (PUW25_22600).
(4) N-Acetyl-L-glutamate 5-semialdehyde => N-Acetylornithine. N-Acetylornithine + 2-Oxoglutarate <=> N-Acetyl-L-glutamate 5-semialdehyde + L-Glutamate (R02283, EC 2.6.1.11). Catalysed by acetylornithine/N-succinyldiaminopimelate aminotransferase: PUW25_22585.
(5) N-Acetylornithine <=> L-Ornithine. N-Acetylornithine + L-Glutamate <=> L-Ornithine + N-Acetyl-L-glutamate (R02282, EC 2.3.1.35). Catalysed by glutamate N-acetyltransferase / amino-acid N-acetyltransferase: argJ.

Arginine biosynthesis, ornithine => arginine (module M00844, complete in this genome)
(1) Carbamoyl phosphate + L-Ornithine => L-Citrulline. Carbamoyl phosphate + L-Ornithine <=> Orthophosphate + L-Citrulline (R01398, EC 2.1.3.3). Catalysed by ornithine carbamoyltransferase: argF (PUW25_22580).
(2) L-Citrulline + L-Aspartate => N-(L-Arginino)succinate. ATP + L-Citrulline + L-Aspartate <=> AMP + Diphosphate + N-(L-Arginino)succinate (R01954, EC 6.3.4.5). Catalysed by argininosuccinate synthase: PUW25_22575.
(3) N-(L-Arginino)succinate => L-Arginine + Fumarate. N-(L-Arginino)succinate <=> Fumarate + L-Arginine (R01086, EC 4.3.2.1). Catalysed by argininosuccinate lyase: argH (PUW25_22570).

Ornithine-ammonia cycle (module M00978, partly present)
(1) Ammonia => L-Glutamine. ATP + L-Glutamate + Ammonia <=> ADP + Orthophosphate + L-Glutamine (R00253, EC 6.3.1.2). Catalysed by glutamine synthetase: glnA (PUW25_07790), glnA (PUW25_16335).
(2) L-Glutamine => Carbamoyl phosphate. 2 ATP + L-Glutamine + HCO3- + H2O <=> 2 ADP + Orthophosphate + L-Glutamate + Carbamoyl phosphate (R00575, EC 6.3.5.5). Catalysed by carbamoyl-phosphate synthase large subunit: carB (PUW25_18350); carbamoyl-phosphate synthase small subunit: carA (PUW25_18355).
(3) Carbamoyl phosphate => L-Citrulline. Reaction R01398 (argF), as in step 1 of module M00844.
(4) L-Citrulline => N-(L-Arginino)succinate. Reaction R01954 (PUW25_22575), as in step 2 of module M00844.
(5) N-(L-Arginino)succinate => L-Arginine. Reaction R01086 (argH), as in step 3 of module M00844.
(6) L-Arginine => CO2 + Ammonia. Reaction R13308. No gene is listed for this step.

Further reactions
L-Arginine => L-Ornithine + Urea. L-Arginine + H2O <=> L-Ornithine + Urea (R00551, EC 3.5.3.1). Catalysed by arginase: rocF (PUW25_23585).
L-Glutamate <=> Ammonia. L-Glutamate + NADP+ + H2O <=> 2-Oxoglutarate + Ammonia + NADPH + H+ (R00248, EC 1.4.1.4). Catalysed by glutamate dehydrogenase (NADP+): gdhA (PUW25_02470).
L-Arginine <=> L-Citrulline. 2 L-Arginine + 3 Reduced flavodoxin + 4 Oxygen <=> 2 L-Citrulline + 2 Nitric oxide + 3 Oxidized flavodoxin + 4 H2O (R11711, EC 1.14.14.47). Catalysed by nitric-oxide synthase, bacterial: PUW25_23590.
L-Glutamine => Ammonia. L-Glutamine + H2O <=> L-Glutamate + Ammonia (R00256, EC 3.5.1.2, 6.3.5.5). Catalysed by glutaminase: glsA (PUW25_12475); carbamoyl-phosphate synthase large subunit: carB; carbamoyl-phosphate synthase small subunit: carA; phosphoribosylformylglycinamidine synthase subunit PurQ / glutaminase: purQ (PUW25_03220).
Urea <=> Urea-1-carboxylate. ATP + Urea + HCO3- <=> ADP + Orthophosphate + Urea-1-carboxylate (R00774, EC 6.3.4.6). Catalysed by urea/guanidine carboxylase: uca (PUW25_13900).
Urea-1-carboxylate => CO2. Urea-1-carboxylate + H2O <=> 2 CO2 + 2 Ammonia (R00005, EC 3.5.1.54). Catalysed by allophanate hydrolase: PUW25_13895.
Urea => Ammonia + HCO3-. Urea + 2 H2O <=> HCO3- + 2 Ammonia (R13420, EC 3.5.1.5). Catalysed by urease subunit alpha: ureC (PUW25_05990); urease subunit beta: PUW25_05995; urease subunit gamma: PUW25_06000.

Modules complete in this genome
Ornithine biosynthesis, glutamate => ornithine (M00028)
Arginine biosynthesis, ornithine => arginine (M00844)
